Pathway: Porphyrin metabolism - Formicincola oecophyllae
KEGG pathway swf00860
Organism: Formicincola oecophyllae (Prokaryotes > Bacteria > Alphaproteobacteria > Formicincola)
Genes are placed on KEGG's reference pathway by orthology. The organism may not use every step.
Class: Metabolism > Metabolism of cofactors and vitamins

Porphyrins are a group of chemical compounds with the backbone ring structure consisting of four linked pyrrole units. Metal complexes of porphyrins, as well as those of corrinoids with the one-carbon shorter ring structure, play important biological roles. They include iron-containing heme, magnesium-containing chlorophyll, nickel-containing coenzyme F430 and cobalt-containing cobamide (such as vitamin B12 coenzyme) as shown in this map.

[Heme biosynthesis, plants and bacteria, glutamate => heme (module M00121, partly present)]
1. L-Glutamate => L-Glutamyl-tRNA(Glu). tRNA(Glu) + L-Glutamate + ATP <=> L-Glutamyl-tRNA(Glu) + Diphosphate + AMP (R05578, EC 6.1.1.17). Catalysed by glutamyl-tRNA synthetase: E3E12_05415, E3E12_06295.
2. L-Glutamyl-tRNA(Glu) => (S)-4-Amino-5-oxopentanoate. Reaction R04109. No gene is listed for this step.
3. (S)-4-Amino-5-oxopentanoate => 5-Aminolevulinate. Reaction R02272. No gene is listed for this step.
4. 5-Aminolevulinate => Porphobilinogen. 2 5-Aminolevulinate <=> Porphobilinogen + 2 H2O (R00036, EC 4.2.1.24). Catalysed by porphobilinogen synthase: hemB (E3E12_07250).
5. Porphobilinogen => Hydroxymethylbilane. 4 Porphobilinogen + H2O <=> Hydroxymethylbilane + 4 Ammonia (R00084, EC 2.5.1.61). Catalysed by hydroxymethylbilane synthase: hemC (E3E12_06695).
6. Hydroxymethylbilane => Uroporphyrinogen III. Hydroxymethylbilane <=> Uroporphyrinogen III + H2O (R03165, EC 4.2.1.75). Catalysed by uroporphyrinogen-III synthase: E3E12_06700.
7. Uroporphyrinogen III => Coproporphyrinogen III. Uroporphyrinogen III <=> Coproporphyrinogen III + 4 CO2 (R03197, EC 4.1.1.37). Catalysed by uroporphyrinogen decarboxylase: E3E12_04160.
8. Coproporphyrinogen III => Protoporphyrinogen IX. Coproporphyrinogen III + 2 S-Adenosyl-L-methionine <=> Protoporphyrinogen IX + 2 CO2 + 2 L-Methionine + 2 5'-Deoxyadenosine (R06895, EC 1.3.98.3). Catalysed by oxygen-independent coproporphyrinogen III oxidase: hemN (E3E12_01660).
9. Protoporphyrinogen IX => Protoporphyrin. Protoporphyrinogen IX + 3 Acceptor <=> Protoporphyrin + 3 Reduced acceptor (R12605, EC 1.3.99.-). Catalysed by protoporphyrinogen IX oxidase: hemJ (E3E12_04165).
10. Protoporphyrin => Heme. Protoporphyrin + Fe2+ <=> Heme + 2 H+ (R00310, EC 4.98.1.1). Catalysed by protoporphyrin/coproporphyrin ferrochelatase: E3E12_02870.

[Further reactions]
- Hydrogenobyrinate a,c diamide => Cob(II)yrinate a,c diamide. Hydrogenobyrinate a,c diamide + Cobalt ion + ATP + H2O <=> Cob(II)yrinate a,c diamide + Orthophosphate + ADP + H+ (R05227, EC 6.6.1.2). Catalysed by cobaltochelatase CobS: E3E12_00650; cobaltochelatase CobT: E3E12_00655.
- N1-(5-Phospho-alpha-D-ribosyl)-5,6-dimethylbenzimidazole => alpha-Ribazole. N1-(5-Phospho-alpha-D-ribosyl)-5,6-dimethylbenzimidazole + H2O <=> alpha-Ribazole + Orthophosphate (R04594, EC 3.1.3.73). Catalysed by alpha-ribazole phosphatase: E3E12_04125.
- Coproporphyrin III => Fe-coproporphyrin III. Fe-coproporphyrin III + 2 H+ <=> Coproporphyrin III + Fe2+ (R11329, EC 4.99.1.9). Catalysed by protoporphyrin/coproporphyrin ferrochelatase: E3E12_02870.
- Glycine => 5-Aminolevulinate. Succinyl-CoA + Glycine <=> 5-Aminolevulinate + CoA + CO2 (R00830, EC 2.3.1.37). Catalysed by 5-aminolevulinate synthase: hemA (E3E12_05585).
- Uroporphyrinogen I => Coproporphyrinogen I. Uroporphyrinogen I <=> Coproporphyrinogen I + 4 CO2 (R04972, EC 4.1.1.37). Catalysed by uroporphyrinogen decarboxylase: E3E12_04160.
- Fe2+ => Fe3+. Oxygen + 4 Fe2+ + 4 H+ <=> 4 Fe3+ + 2 H2O (R00078, EC 1.16.3.1). Catalysed by bacterioferritin: bfr (E3E12_04495).

[Compounds on the reference map, across all species]
L-Glutamate; Heme; Glycine; L-Threonine; Cobamide coenzyme; 5-Aminolevulinate; Bilirubin; Biliverdin; Cytochrome c; Cob(II)alamin; Siroheme; Cob(I)alamin; Porphobilinogen; Aquacob(III)alamin; Hydroxymethylbilane; Uroporphyrinogen III; Protoporphyrinogen IX; Hemoglobin; Chlorophyllide; Protoporphyrin; Precorrin 2; Uroporphyrin III; 4,5-Dioxopentanoate; Cyanocobalamin; Protochlorophyllide; L-Glutamyl-tRNA(Glu); Transferrin[Fe(II)]2; Dimethylbenzimidazole; Transferrin[Fe(III)]2; (R)-1-Aminopropan-2-ol; Coproporphyrinogen III; Aminoimidazole ribotide; Magnesium protoporphyrin; (S)-4-Amino-5-oxopentanoate; D-1-Aminopropan-2-ol O-phosphate; Magnesium protoporphyrin monomethyl ester; N1-(5-Phospho-alpha-D-ribosyl)-5,6-dimethylbenzimidazole; Chlorophyll a; Chlorophyll b; Uroporphyrinogen I; Uroporphyrin I; Coproporphyrinogen I; Coproporphyrin I; Coproporphyrin III; Precorrin 3A; Cobyrinate; Cobinamide; alpha-Ribazole; Coenzyme F430; Sirohydrochlorin; Apoferritin; Apotransferrin; Oxyhemoglobin; Myoglobin; Cytochrome a; Catalase; Peroxidase; (3Z)-Phycocyanobilin; Bilirubin beta-diglucuronide; L-Urobilinogen; I-Urobilinogen; D-Urobilinogen; L-Urobilin; Urobilin; D-Urobilin; Pheophytin a; Bacteriopheophytin; (3Z)-Phycoerythrobilin; (3Z)-Phytochromobilin; Precorrin 6Y; Precorrin 6X; Hydrogenobyrinate; Precorrin 3B; Precorrin 4; Precorrin 8X; Precorrin 5; Hydrogenobyrinate a,c diamide; Cob(II)yrinate a,c diamide; Cob(I)yrinate a,c diamide; Adenosyl cobyrinate a,c diamide; Adenosyl cobyrinate hexaamide; Adenosyl cobinamide; Adenosyl cobinamide phosphate; Adenosine-GDP-cobinamide; Bacteriochlorophyll a; Bacteriochlorophyll b; Cobalt-sirohydrochlorin; Cobalt-precorrin 4; Cobalt-precorrin 6; Cobalt-dihydro-precorrin 6; Cobalt-precorrin 8; 15,16-Dihydrobiliverdin; 13(1)-Hydroxy-magnesium-protoporphyrin IX 13-monomethyl ester; 13(1)-Oxo-magnesium-protoporphyrin IX 13-monomethyl ester; Divinylprotochlorophyllide; Divinyl chlorophyllide a; Divinylchlorophyll a; Zn-Bacteriochlorophyll a; L-Threonine O-3-phosphate; Fe2+; Fe3+; Heme A; Heme O; Cobalt-precorrin 5A; Cobalt-precorrin 5B; Cobalt-precorrin 7; 7(1)-Hydroxychlorophyllide a; Chlorophyllide b; Cobalt-factor III; Pheophorbide a; Red chlorophyll catabolite; Pyropheophorbide a; Primary fluorescent chlorophyll catabolite; 7(1)-Hydroxychlorophyll a; 3-Vinylbacteriochlorophyllide a; 3-Hydroxyethylbacteriochlorophyllide a; 3-Hydroxyethylchlorophyllide a; Bacteriochlorophyllide a; Bacteriochlorophyllide b; 8-Ethyl-12-methyl-3-vinylbacteriochlorophyllide d; Bacteriochlorophyllide d; Bacteriochlorophyllide c; Bacteriochlorophyll d; Bacteriochlorophyll c; Ferritin; 5-Oxo-delta-bilirubin; Geranylgeranyl bacteriochlorophyllide a; Fe-coproporphyrin III; 8,12-Diethyl-3-vinylbacteriochlorophyllide d; 12-Ethyl-8-propyl-3-vinylbacteriochlorophyllide d; 12-Ethyl-8-isobutyl-3-vinylbacteriochlorophyllide d; 8-Ethyl-12-methylbacteriochlorophyllide d; 8,12-Diethylbacteriochlorophyllide d; 12-Ethyl-8-propylbacteriochlorophyllide d; 12-Ethyl-8-isobutylbacteriochlorophyllide d; Geranylgeranyl bacteriochlorophyllide b; Nickel-sirohydrochlorin; Nickel-sirohydrochlorin a,c-diamide; 15,17(3)-Seco-F430-17(3)-acid; Bacteriochlorophyllide e; Biliverdin-IX-delta; Biliverdin-IX-beta; 5-Hydroxybenzimidazole; 12,18-Didecarboxysiroheme; Dihydro-heme d1; Heme d1; 5-Methoxybenzimidazole; 5-Methoxy-6-methylbenzimidazole

[Related pathways]
- Purine metabolism; Alanine, aspartate and glutamate metabolism; Glycine, serine and threonine metabolism; Riboflavin metabolism
